Organism: Algoriphagus alkaliphilus. Proteins placed by automatic annotation (unreviewed entries).

Sub-pathway: N(2)-acetyl-L-ornithine from L-glutamate
Step 2 of 4: acetylglutamate kinase (EC 2.7.2.8). Genes: argB (SAMN03080617_02056, A0A1G5XYA3)
  N-acetyl-L-glutamate + ATP = N-acetyl-L-glutamyl 5-phosphate + ADP [RHEA:14629]
Step 3 of 4: N-acetyl-gamma-glutamyl-phosphate reductase (EC 1.2.1.38). Genes: argC (SAMN03080617_02059, A0A1G5XXU6)
  N-acetyl-L-glutamate 5-semialdehyde + phosphate + NADP(+) = N-acetyl-L-glutamyl 5-phosphate + NADPH + H(+) [RHEA:21588]

Sub-pathway: carbamoyl phosphate from bicarbonate
Step 1 of 1: carbamoyl-phosphate synthase (glutamine-hydrolyzing) (EC 6.3.5.5). Genes: carA (SAMN03080617_02947, A0A1G5YXT9)
  hydrogencarbonate + L-glutamine + 2 ATP + H2O = carbamoyl phosphate + L-glutamate + 2 ADP + phosphate + 2 H(+) [RHEA:18633]
  L-glutamine + H2O = L-glutamate + NH4(+) [RHEA:15889]

Sub-pathway: L-arginine from L-ornithine and carbamoyl phosphate
Step 3 of 3: argininosuccinate lyase (EC 4.3.2.1). Genes: argH (SAMN03080617_02054, A0A1G5XWQ3)
  2-(N(omega)-L-arginino)succinate = fumarate + L-arginine [RHEA:24020]

Not placed at a step:
Member: N-succinylornithine carbamoyltransferase (EC 2.1.3.11). Genes: argF' (SAMN03080617_02057, A0A1G5XYD7)
  N(2)-succinyl-L-ornithine + carbamoyl phosphate = N(2)-succinyl-L-citrulline + phosphate + H(+) [RHEA:25884]
Other members. Genes: SAMN03080617_02060 (A0A1G5XXV4)

Pathway: L-arginine biosynthesis (amino-acid biosynthesis) in Algoriphagus alkaliphilus.
